Organism: Intestinimonas butyriciproducens AF211, genome GCF_001454945.1 (Clostridia); 2 of 8 orthologous groups of one pathway present.

- CysE, Serine acetyltransferase (COG1045; EC 2.3.1.30): IB211_RS10280 (WP_058118032.1, 217 aa)
  L-serine + acetyl-CoA = O-acetyl-L-serine + CoA
- CysK, Cysteine synthase (COG0031; EC 2.5.1.47): IB211_RS03800 (WP_058117186.1, 307 aa), IB211_RS15750 (WP_058118664.1, 491 aa)
  O-acetyl-L-serine + hydrogen sulfide = L-cysteine + acetate
Not found in this genome: CysN (COG2895), MET3 (COG2046), CysC (COG0529), CysH (COG0175), CysJ (COG0369), CysI (COG0155)

Pathway or system: Cysteine biosynthesis.
